Tricarboxylic acid cycle in Paenibacillus lutrae

Class: Carbohydrate metabolism. Proteins placed by automatic annotation (unreviewed entries).

Sub-pathway: oxaloacetate from (S)-malate (quinone route)
Step 1 of 1: malate dehydrogenase (quinone) (EC 1.1.5.4). Genes: mqo (EDM21_01890, A0A7X3FET3)
  (S)-malate + a quinone = a quinol + oxaloacetate [RHEA:46012]

Sub-pathway: isocitrate from oxaloacetate
Step 1 of 2: citrate synthase (unknown stereospecificity) (EC 2.3.3.16); citrate (Si)-synthase (EC 2.3.3.1). Genes: citZ (EDM21_15510, A0A7X3FJH9)
  oxaloacetate + acetyl-CoA + H2O = citrate + CoA + H(+) [RHEA:16845]
Step 2 of 2: aconitate hydratase (EC 4.2.1.3); 2-methylisocitrate dehydratase (EC 4.2.1.99). Genes: acnA (EDM21_09515, A0A7X3JZ85)
  citrate = D-threo-isocitrate [RHEA:10336]
  (2S,3R)-3-hydroxybutane-1,2,3-tricarboxylate = 2-methyl-cis-aconitate + H2O [RHEA:17941]

Sub-pathway: succinate from succinyl-CoA (ligase route)
Step 1 of 1: succinate--CoA ligase (ADP-forming) (EC 6.2.1.5); succinate--CoA ligase (GDP-forming) (EC 6.2.1.4). Genes: sucC (EDM21_06480, A0A7X3FG84), sucD (EDM21_06475, A0A7X3FGC9)
  succinate + ATP + CoA = succinyl-CoA + ADP + phosphate [RHEA:17661]
  GTP + succinate + CoA = succinyl-CoA + GDP + phosphate [RHEA:22120]
